Lipid metabolism > lipid degradation > fatty acid degradation > glyoxylate cycle
Medicago truncatula, MapMan bin assignment (PLAZA 5.0)

Identifier: 5.7.3.6
Parent bin: Lipid metabolism > lipid degradation > fatty acid degradation
Child terms with annotated genes: Lipid metabolism > lipid degradation > fatty acid degradation > glyoxylate cycle > citrate synthase (2); Lipid metabolism > lipid degradation > fatty acid degradation > glyoxylate cycle > aconitase (5); Lipid metabolism > lipid degradation > fatty acid degradation > glyoxylate cycle > isocitrate lyase (1); Lipid metabolism > lipid degradation > fatty acid degradation > glyoxylate cycle > malate synthase (1); Lipid metabolism > lipid degradation > fatty acid degradation > glyoxylate cycle > peroxisomal NAD-dependent malate dehydrogenase (2); Lipid metabolism > lipid degradation > fatty acid degradation > glyoxylate cycle > acetate-malate shunt (2)

Lipid metabolism > lipid degradation > fatty acid degradation > glyoxylate cycle > citrate synthase (2):
- Medtr5g091930
- Medtr3g048920

Lipid metabolism > lipid degradation > fatty acid degradation > glyoxylate cycle > aconitase (5):
- Medtr1g075520
- Medtr2g067620
- Medtr2g088360
- Medtr4g048190
- Medtr5g022940

Lipid metabolism > lipid degradation > fatty acid degradation > glyoxylate cycle > isocitrate lyase (1):
Medtr4g046757

Lipid metabolism > lipid degradation > fatty acid degradation > glyoxylate cycle > malate synthase (1):
- Medtr8g028225

Lipid metabolism > lipid degradation > fatty acid degradation > glyoxylate cycle > peroxisomal NAD-dependent malate dehydrogenase (2):
Medtr5g014710, Medtr4g092690

Lipid metabolism > lipid degradation > fatty acid degradation > glyoxylate cycle > acetate-malate shunt (2):
- Medtr4g121600
- Medtr2g044180
